Fatty Acid Metabolism in Glycomyces sambucus CGMCC 4 3147
Subsystem of EMBL GEMs Glycomyces sambucus CGMCC 4 3147, a genome-scale metabolic model of Glycomyces sambucus CGMCC 4 3147. It holds 3 reactions and 1 gene.
The model file names no subsystems; reactions are grouped by the subsystem or pathway that their identifiers have in BiGG, VMH, KEGG or MetaCyc, so a group may be only a fragment of its pathway.

reaction | equation | compartment | EC | gene rule | PMID
FAO3: Fatty acid oxidation (octadecanoate) | ATP + 9 CoA + 8 FAD + 8 H2O + 8 NAD+ + Octadecanoate (n-C18:0) → 9 Acetyl-CoA + AMP + 8 FADH2 + 8 H+ + 8 NADH + Diphosphate | cytosol | - | - | -
FAS140: Fatty acid synthase  n C140 | Dodecanoate (n-C12:0) + 3 H+ + Malonyl-CoA + 2 NADPH → CO2 + CoA + H2O + 2 NADP+ + Tetradecanoate (n-C14:0) | cytosol | 2.3.1.85 | WP_091043363.1 | -
FAO1: Fatty acid oxidation (tetradecanoate) | ATP + 7 CoA + 6 FAD + 6 H2O + 6 NAD+ + Tetradecanoate (n-C14:0) → 7 Acetyl-CoA + AMP + 6 FADH2 + 6 H+ + 6 NADH + Diphosphate | cytosol | - | - | -